3-dehydroquinate biosynthesis I

Organism: Zea mays CML277
Source: MaizeGDB_E2P2_CML277 E2P2 pathway table (computationally predicted pathway/genome database)

Identifier: PWY-6164
Pathway class: 3-Dehydroquinate Biosynthesis
Linked pathways: D-erythrose 4-phosphate -> pentose phosphate pathway (non-oxidative branch); 3-dehydroquinate -> chorismate biosynthesis from 3-dehydroquinate; phosphoenolpyruvate -> Glycolysis
Evidence in the reference record: experimental

Summary (from the reference record of this pathway):
Chorismate is an intermediate in the synthesis of three amino acids: L-phenylalanine, L-tyrosine and L-tryptophan. In addition it is a precursor of folic acid, ubiquinone, menaquinone, and enterochelin [PMID 4200844]. Chorismate is synthesized from 3-dehydroquinate, which can be synthesized in different pathways in different organisms. In this pathway, which describes 3-dehydroquinate biosynthesis in bacteria, it is synthesized from the common central metabolism intermediate D-erythrose 4-phosphate in two steps. The pathway describes the first part of the shikimate pathway (see chorismate biosynthesis I), and is found in prokaryotes (mostly bacteria) and several eukaryotes, including ascomycete fungi, apicomplexans, plants and algae [PMID 16963634]. In Escherichia coli, the first reaction in the pathway is catalyzed by three separate enzymes, each of which is subject to feedback inhibition by one of the three amino acids that are synthesized from chorismate - L-phenylalanine, L-tyrosine and L-tryptophan. The enzyme subject to regulation by tryptophan (encoded by aroH) cannot be inhibited more than 60 percent, ensuring that sufficient enzymatic activity is present to permit synthesis of the other four metabolites synthesized from chorismate even in the presence of all three amino acids.

Steps:
1. phosphoenolpyruvate + D-erythrose 4-phosphate + H2O => 3-deoxy-D-arabino-heptulosonate 7-phosphate + phosphate (EC 2.5.1.54; DAHPSYN-RXN)
   enzyme: 3-deoxy-7-phosphoheptulonate synthase, encoded by Zm00024ab019350, Zm00024ab034760, Zm00024ab111350, Zm00024ab166970, Zm00024ab199620, Zm00024ab202430, Zm00024ab221880, Zm00024ab289350, Zm00024ab334570, Zm00024ab375060
2. 3-deoxy-D-arabino-heptulosonate 7-phosphate => 3-dehydroquinate + phosphate (EC 4.2.3.4; 3-DEHYDROQUINATE-SYNTHASE-RXN)
   enzyme: 3-dehydroquinate synthase, encoded by Zm00024ab105460, Zm00024ab338930

Genes (12): Zm00024ab019350, Zm00024ab034760, Zm00024ab111350, Zm00024ab166970, Zm00024ab199620, Zm00024ab202430, Zm00024ab221880, Zm00024ab289350, Zm00024ab334570, Zm00024ab375060, Zm00024ab105460, Zm00024ab338930
